L-cysteine biosynthesis in Desulfovibrio legallii

Class: Amino-acid biosynthesis. Proteins placed by automatic annotation (unreviewed entries).

Sub-pathway: L-cysteine from L-serine
Step 2 of 2: cysteine synthase (EC 2.5.1.47). Genes: SAMN05192586_1198 (A0A1G7Q3R7), cysK (EB812_03955, A0A6H3FDB7)
  O-acetyl-L-serine + hydrogen sulfide = L-cysteine + acetate [RHEA:14829]
